# Photosynthesis > photorespiration > glycerate kinase

Organism: Miscanthus sinensis
Source: MapMan bin assignment (PLAZA 5.0)

Genes assigned to this bin (4):
- Misin05G213300
- Misin06G225300
- Misin17G004500
- MisinT077100

Identifier: 1.3.7
Parent bin: Photosynthesis > photorespiration
